Organism: Actinobacillus ureae ATCC 25976. Proteins placed by automatic annotation (unreviewed entries).

Member: 4-hydroxybenzoate polyprenyltransferase (EC 2.5.1.39). Genes: ubiA (HMPREF0027_1322, E8KHK5)
  all-trans-octaprenyl diphosphate + 4-hydroxybenzoate = 4-hydroxy-3-(all-trans-octaprenyl)benzoate + diphosphate [RHEA:27782]
Member: 2-methoxy-6-polyprenyl-1,4-benzoquinol methylase (EC 2.1.1.201); demethylmenaquinone methyltransferase (EC 2.1.1.163). Genes: ubiE (HMPREF0027_2014, E8KJJ7)
  a 2-methoxy-6-(all-trans-polyprenyl)benzene-1,4-diol + S-adenosyl-L-methionine = a 5-methoxy-2-methyl-3-(all-trans-polyprenyl)benzene-1,4-diol + S-adenosyl-L-homocysteine + H(+) [RHEA:28286]
  a 2-demethylmenaquinol + S-adenosyl-L-methionine = a menaquinol + S-adenosyl-L-homocysteine + H(+) [RHEA:42640]
Member: 4-hydroxy-3-polyprenylbenzoate decarboxylase (EC 4.1.1.98). Genes: ubiD (HMPREF0027_0201, E8KED4)
  a 4-hydroxy-3-(all-trans-polyprenyl)benzoate + H(+) = a 2-(all-trans-polyprenyl)phenol + CO2 [RHEA:41680]
Member: 3-demethylubiquinol 3-O-methyltransferase (EC 2.1.1.64); 2-polyprenyl-6-hydroxyphenol methylase (EC 2.1.1.222). Genes: ubiG (HMPREF0027_0818, E8KG51)
  a 3-demethylubiquinol + S-adenosyl-L-methionine = a ubiquinol + S-adenosyl-L-homocysteine + H(+) [RHEA:44380]
  a 3-(all-trans-polyprenyl)benzene-1,2-diol + S-adenosyl-L-methionine = a 2-methoxy-6-(all-trans-polyprenyl)phenol + S-adenosyl-L-homocysteine + H(+) [RHEA:31411]
Other members. Genes: HMPREF0027_0066 (E8KDZ9), ubiH (HMPREF0027_0898, E8KGD1), HMPREF0027_0902 (E8KGD5), ubiK (HMPREF0027_1783, E8KIW6), ubiJ (HMPREF0027_2015, E8KJJ8), ubiB (HMPREF0027_2016, E8KJJ9)

Pathway: ubiquinone biosynthesis (cofactor biosynthesis) in Actinobacillus ureae ATCC 25976.
